Gluconeogenesis in Kozakia baliensis DSM 14400

Genome GCF_001787335.1 (Alphaproteobacteria); 2 of 6 orthologous groups present.

- PpsA, Phosphoenolpyruvate synthase/pyruvate phosphate dikinase (COG0574; EC 2.7.9.1;EC 2.7.9.2): A0U89_RS01535 (WP_070401865.1, 889 aa)
- SuhB, Archaeal fructose-1,6-bisphosphatase (COG0483; EC 3.1.3.11): A0U89_RS01930 (WP_029605991.1, 276 aa), A0U89_RS07785 (WP_070402748.1, 266 aa), A0U89_RS08920 (WP_029605824.1, 264 aa), A0U89_RS10910 (WP_070403144.1, 282 aa)
Not found in this genome: PckA (COG1866), PckG (COG1274), Fbp (COG0158), FbpC (COG3855)
